A KEGG organism pathway
Organism: Cytophaga hutchinsonii (Prokaryotes > Bacteria > Bacteroidota > Cytophaga)
The steps and any description are KEGG's general ones. This genome's genes are matched to them by orthology.

## Reaction sequence 1
1) 5-Phospho-alpha-D-ribose 1-diphosphate <=> 1-(5-Phospho-D-ribosyl)-ATP. 1-(5-Phospho-D-ribosyl)-ATP + Diphosphate <=> ATP + 5-Phospho-alpha-D-ribose 1-diphosphate (R01071, EC 2.4.2.17). Catalysed by ATP phosphoribosyltransferase: hisG (CHU_1862).
2) 1-(5-Phospho-D-ribosyl)-ATP => Phosphoribosyl-AMP. 1-(5-Phospho-D-ribosyl)-ATP + H2O <=> Phosphoribosyl-AMP + Diphosphate (R04035, EC 3.6.1.31). Catalysed by phosphoribosyl-AMP cyclohydrolase / phosphoribosyl-ATP pyrophosphohydrolase: hisI (CHU_2337).
3) Phosphoribosyl-AMP => 5-(5-Phospho-D-ribosylaminoformimino)-1-(5-phosphoribosyl)-imidazole-4-carboxamide. Phosphoribosyl-AMP + H2O <=> 5-(5-Phospho-D-ribosylaminoformimino)-1-(5-phosphoribosyl)-imidazole-4-carboxamide (R04037, EC 3.5.4.19). Catalysed by phosphoribosyl-AMP cyclohydrolase / phosphoribosyl-ATP pyrophosphohydrolase: hisI.
4) 5-(5-Phospho-D-ribosylaminoformimino)-1-(5-phosphoribosyl)-imidazole-4-carboxamide <=> N-(5'-Phospho-D-1'-ribulosylformimino)-5-amino-1-(5''-phospho-D-ribosyl)-4-imidazolecarboxamide (R04640, EC 5.3.1.16). Catalysed by phosphoribosylformimino-5-aminoimidazole carboxamide ribotide isomerase: hisA (CHU_1272).
5) N-(5'-Phospho-D-1'-ribulosylformimino)-5-amino-1-(5''-phospho-D-ribosyl)-4-imidazolecarboxamide => D-erythro-1-(Imidazol-4-yl)glycerol 3-phosphate. N-(5'-Phospho-D-1'-ribulosylformimino)-5-amino-1-(5''-phospho-D-ribosyl)-4-imidazolecarboxamide + L-Glutamine <=> D-erythro-1-(Imidazol-4-yl)glycerol 3-phosphate + 1-(5'-Phosphoribosyl)-5-amino-4-imidazolecarboxamide + L-Glutamate (R04558, EC 4.3.2.10). Catalysed by imidazole glycerol-phosphate synthase subunit HisF: hisF (CHU_1273); imidazole glycerol-phosphate synthase subunit HisH: hisH (CHU_1271).
6) D-erythro-1-(Imidazol-4-yl)glycerol 3-phosphate => 3-(Imidazol-4-yl)-2-oxopropyl phosphate. D-erythro-1-(Imidazol-4-yl)glycerol 3-phosphate <=> 3-(Imidazol-4-yl)-2-oxopropyl phosphate + H2O (R03457, EC 4.2.1.19). Catalysed by imidazoleglycerol-phosphate dehydratase / histidinol-phosphatase: hisB (CHU_1270).
7) 3-(Imidazol-4-yl)-2-oxopropyl phosphate <=> L-Histidinol phosphate. L-Histidinol phosphate + 2-Oxoglutarate <=> 3-(Imidazol-4-yl)-2-oxopropyl phosphate + L-Glutamate (R03243, EC 2.6.1.9). Catalysed by histidinol-phosphate aminotransferase: hisC (CHU_1269).
8) L-Histidinol phosphate => L-Histidinol. L-Histidinol phosphate + H2O <=> L-Histidinol + Orthophosphate (R03013, EC 3.1.3.15). Catalysed by imidazoleglycerol-phosphate dehydratase / histidinol-phosphatase: hisB.
9) L-Histidinol => L-Histidinal. L-Histidinol + NAD+ <=> L-Histidinal + NADH + H+ (R03012, EC 1.1.1.23). Catalysed by histidinol dehydrogenase: hisD (CHU_1861).
10) L-Histidinal => L-Histidine. L-Histidinal + H2O + NAD+ <=> L-Histidine + NADH + H+ (R01163, EC 1.1.1.23). Catalysed by histidinol dehydrogenase: hisD.

## Further reactions
N-Formimino-L-glutamate => L-Glutamate. N-Formimino-L-glutamate + H2O <=> L-Glutamate + Formamide (R02285, EC 3.5.3.8). Catalysed by formiminoglutamase: hutG (CHU_3062).

The pathway described above: Histidine metabolism - Cytophaga hutchinsonii
KEGG pathway chu00340
Class: Metabolism > Amino acid metabolism

## Modules complete in this genome
Histidine biosynthesis, PRPP => histidine (M00026)
